Hydrogen sulfide biosynthesis in Phenylobacterium soli

Class: Sulfur metabolism. Proteins placed by automatic annotation (unreviewed entries).

Sub-pathway: sulfite from sulfate
Step 1 of 3: sulfate adenylyltransferase (EC 2.7.7.4). Genes: cysD (DJ017_09620, A0A328AK41)
  sulfate + ATP + H(+) = adenosine 5'-phosphosulfate + diphosphate [RHEA:18133]
Step 1 of 3: sulfate adenylyltransferase (EC 2.7.7.4); adenylyl-sulfate kinase (EC 2.7.1.25). Genes: cysN (DJ017_09615, A0A328AMW3)
  sulfate + ATP + H(+) = adenosine 5'-phosphosulfate + diphosphate [RHEA:18133]
  adenosine 5'-phosphosulfate + ATP = 3'-phosphoadenylyl sulfate + ADP + H(+) [RHEA:24152]
